Purine nucleoside salvage in Corvus moneduloides

Class: Purine metabolism. Proteins placed by automatic annotation (unreviewed entries).

Member: purine-nucleoside phosphorylase (EC 2.4.2.1). Genes: LOC116450069 (A0A8C3EKF7)
  inosine + phosphate = alpha-D-ribose 1-phosphate + hypoxanthine [RHEA:27646]
  guanosine + phosphate = alpha-D-ribose 1-phosphate + guanine [RHEA:13233]
  2'-deoxyguanosine + phosphate = 2-deoxy-alpha-D-ribose 1-phosphate + guanine [RHEA:27738]
  2'-deoxyinosine + phosphate = 2-deoxy-alpha-D-ribose 1-phosphate + hypoxanthine [RHEA:27750]
